Cytoskeleton in muscle cells - Nitrospira sp. KM1
KEGG pathway nif04820
Organism: Nitrospira sp. KM1 (Prokaryotes > Bacteria > Nitrospirota > Nitrospira)
The steps and any description are KEGG's general ones. This genome's genes are matched to them by orthology.
Only part of this genome's gene assignments is listed here.
Class: Cellular Processes > Cell motility

Genes
- eno (W02_12980): Enolase [K01689; EC 4.2.1.11]
